Gut microbiome atlas model msp_0460: Glycerophospholipid metabolism
Organism: unclassified Bacteroides (metagenomic species pangenome msp_0460)
20 reactions.
The model file names no subsystems; reactions are grouped by the subsystem or pathway that their identifiers have in BiGG, VMH, KEGG or MetaCyc, so a group may be only a fragment of its pathway.

1. Acetylcholine aectylhydrolase, EC 3.1.1.7
   H2O + Acetylcholine -> Acetate + H+ + Choline  (cytosol)

2. sn-Glycero-3-phosphocholine glycerophosphohydrolase, EC 3.1.4.2, 3.1.4.46
   H2O + Glycerophosphocholine -> Glycerol-3-phosphate + Choline  (cytosol)

3. sn-Glycerol-3-phosphate:(acceptor) 2-oxidoreductase, EC 1.1.99.5
   FAD + Glycerol-3-phosphate <-> Glycerone-phosphate + FADH2  (cytosol)

4. sn-Glycerol-3-phosphate:NADP+ 2-oxidoreductase, EC 1.1.1.261, 1.1.1.94
   NADPH + H+ + Glycerone-phosphate -> NADP + Glycerol-3-phosphate  (cytosol)

5. CDPdiacylglycerol:sn-glycerol-3-phosphate 3-phosphatidyltransferase, EC 2.7.8.5
   Glycerol-3-phosphate + CDP-diacylglycerol -> CMP + Phosphatidylglycerophosphate  (cytosol)

6. Phosphatidylglycerophosphate phosphohydrolase, EC 3.1.3.27
   H2O + Phosphatidylglycerophosphate -> Phosphate + H+ + Phosphatidylglycerol  (cytosol)

7. Phosphatidylglycerol cholinephosphohydrolase, EC 3.1.4.3
   H2O + Phosphatidylglycerol -> Glycerol-3-phosphate + 1,2-Diacyl-sn-glycerol  (cytosol)

8. rxn06081, EC 2.7.8.-
   CDP-diacylglycerol + Phosphatidylglycerol -> CMP + Cardiolipin  (cytosol)

9. cardiolipin synthase, EC 2.7.8.-
   2 Phosphatidylglycerol <-> Glycerol + Cardiolipin  (cytosol)

10. L-2-Lysophosphatidylethanolamine aldehydohydrolase, EC 3.1.1.5
   H2O + L-1-Lysophosphatidylethanolamine <-> Carboxylic acid + Glycerophosphoethanolamine  (cytosol)

11. sn-Glycero-3-phosphoethanolamine glycerophosphohydrolase, EC 3.1.4.2, 3.1.4.46
   H2O + Glycerophosphoethanolamine -> Glycerol-3-phosphate + Aminoethanol  (cytosol)

12. Ethanolamine ammonia-lyase, EC 4.3.1.7
   Aminoethanol -> NH3 + Acetaldehyde  (cytosol)

13. Phosphatidylcholine cholinephosphohydrolase, EC 3.1.4.3
   H2O + Lecithin -> Phosphocholine + 1,2-Diacyl-sn-glycerol  (cytosol)

14. S-Adenosyl-L-methionine:phosphodimethylethanolamine, EC 2.1.1.103
   S-Adenosyl-homocysteine + H+ + Phosphocholine -> S-Adenosyl-L-methionine + Phosphodimethylethanolamine  (cytosol)

15. S-Adenosyl-L-methionine:ethanolamine-phosphate N-methyltransferase, EC 2.1.1.103
   S-Adenosyl-L-methionine + Phosphoethanolamine -> S-Adenosyl-homocysteine + H+ + N-Methylethanolamine phosphate  (cytosol)

16. S-Adenosyl-L-methionine:methylethanolamine phosphate, EC 2.1.1.103
   S-Adenosyl-L-methionine + N-Methylethanolamine phosphate -> S-Adenosyl-homocysteine + H+ + Phosphodimethylethanolamine  (cytosol)

17. CTP:phosphatidate cytidyltransferase, EC 2.7.7.41
   CTP + 1,2-diacyl-sn-glycerol 3-phosphate <-> PPi + CDP-diacylglycerol  (cytosol)

18. Phsophatidyl-L-serine carboxy-lyase, EC 4.1.1.65
   H+ + ps_BS -> CO2 + Phosphatidylethanolamine  (cytosol)

19. Phosphatidylethanolamine cholinephosphohydrolase, EC 3.1.4.3
   H2O + H+ + Phosphatidylethanolamine -> Phosphoethanolamine + 1,2-Diacyl-sn-glycerol  (cytosol)

20. rxn06233, EC 1.1.1.101
   NADPH + H+ + Acylglycerone phosphate -> NADP + 1-Acyl-sn-glycerol 3-phosphate  (cytosol)